Organism: Thermochromatium tepidum ATCC 43061. Proteins placed by automatic annotation (unreviewed entries).

Sub-pathway: (R)-pantoate from 3-methyl-2-oxobutanoate
Step 1 of 2: 3-methyl-2-oxobutanoate hydroxymethyltransferase (EC 2.1.2.11). Genes: panB (E6P07_02685, A0A6I6DWW2)
  (6R)-5,10-methylene-5,6,7,8-tetrahydrofolate + 3-methyl-2-oxobutanoate + H2O = 2-dehydropantoate + (6S)-5,6,7,8-tetrahydrofolate [RHEA:11824]
Step 2 of 2: 2-dehydropantoate 2-reductase (EC 1.1.1.169). Genes: E6P07_03405 (A0A6I6EB06)
  (R)-pantoate + NADP(+) = 2-dehydropantoate + NADPH + H(+) [RHEA:16233]

Sub-pathway: beta-alanine from L-aspartate
Step 1 of 1: aspartate 1-decarboxylase (EC 4.1.1.11). Genes: panD (E6P07_02085, A0A6I6E958)
  L-aspartate + H(+) = beta-alanine + CO2 [RHEA:19497]

Sub-pathway: (R)-pantothenate from (R)-pantoate and beta-alanine
Step 1 of 1: pantoate--beta-alanine ligase (AMP-forming) (EC 6.3.2.1). Genes: panC (E6P07_02690, A0A6I6DZ27)
  (R)-pantoate + beta-alanine + ATP = (R)-pantothenate + AMP + diphosphate + H(+) [RHEA:10912]

Pathway: (R)-pantothenate biosynthesis (cofactor biosynthesis) in Thermochromatium tepidum ATCC 43061.
